CTP biosynthesis via salvage pathway in Pichia kudriavzevii

Class: Pyrimidine metabolism. Proteins placed by automatic annotation (unreviewed entries).

Sub-pathway: CTP from cytidine
Step 1 of 3: uridine/cytidine kinase (EC 2.7.1.48). Genes: C5L36_0A07410 (A0A1V2LMX5)
  cytidine + ATP = CMP + ADP + H(+) [RHEA:24674]
  uridine + ATP = UMP + ADP + H(+) [RHEA:16825]
